# Teichoic acid biosynthesis - Segatella hominis
KEGG pathway shoi00552
Organism: Segatella hominis (Prokaryotes > Bacteria > Bacteroidota > Segatella)
Projected from a reference pathway through KEGG orthologs, so not all of it need apply to this organism.
Only part of this genome's gene assignments is listed here.
Class: Metabolism > Glycan biosynthesis and metabolism

[Reactions]
* di-trans,poly-cis-Undecaprenyl diphosphate => di-trans,poly-cis-Undecaprenyl phosphate. di-trans,poly-cis-Undecaprenyl diphosphate + H2O <=> di-trans,poly-cis-Undecaprenyl phosphate + Orthophosphate (R05627, EC 3.6.1.27). Catalysed by undecaprenyl-diphosphatase: KUA50_015270; undecaprenyl-diphosphatase: KUA50_003545, KUA50_005185.
